L-methionine biosynthesis via de novo pathway in Taphrina deformans PYCC 5710

Class: Amino-acid biosynthesis. Proteins placed by automatic annotation (unreviewed entries).

Sub-pathway: L-homoserine from L-aspartate
Step 3 of 3: homoserine dehydrogenase (EC 1.1.1.3). Genes: TAPDE_003247 (R4XI45)
  L-homoserine + NADP(+) = L-aspartate 4-semialdehyde + NADPH + H(+) [RHEA:15761]

Not placed at a step:
Other members. Genes: TAPDE_003490 (R4XFL2)
